RNA processing > RNA 3'-end processing > mRNA polyadenylation > Cleavage Factor II (CF-IIm) complex > component Pcf11
Quercus lobata, MapMan bin assignment (PLAZA 5.0)

Identifier: 16.3.1.5.2
Parent bin: RNA processing > RNA 3'-end processing > mRNA polyadenylation > Cleavage Factor II (CF-IIm) complex

Genes assigned to this bin (3):
- LOC115973674 (polyadenylation and cleavage factor homolog 4-like)
- LOC115991455 (polyadenylation and cleavage factor homolog 4-like)
- QL07p040525
